DNLZ: predicted functional interactions
Reactome functional interaction network. Organism: Homo sapiens.

- DNLZ has a predicted functional interaction (classifier score) with HSPA9 (0.97).